Organism: Acromyrmex insinuator. Proteins placed by automatic annotation (unreviewed entries).

Member: diphthine--ammonia ligase (EC 6.3.1.14). Genes: Dph6 (G6Z75_0003829, A0A836JK57)
  diphthine-[translation elongation factor 2] + NH4(+) + ATP = diphthamide-[translation elongation factor 2] + AMP + diphosphate + H(+) [RHEA:19753]
Member: 2-(3-amino-3-carboxypropyl)histidine synthase (EC 2.5.1.108). Genes: Dph1 (G6Z75_0010162, A0A836F1Y6)
  L-histidyl-[translation elongation factor 2] + S-adenosyl-L-methionine = 2-[(3S)-amino-3-carboxypropyl]-L-histidyl-[translation elongation factor 2] + S-methyl-5'-thioadenosine + H(+) [RHEA:36783]
Member: diphthine methyl ester synthase (EC 2.1.1.314). Genes: Dph5 (G6Z75_0014451, A0A836EG45)
  2-[(3S)-amino-3-carboxypropyl]-L-histidyl-[translation elongation factor 2] + 4 S-adenosyl-L-methionine = diphthine methyl ester-[translation elongation factor 2] + 4 S-adenosyl-L-homocysteine + 3 H(+) [RHEA:42652]
Other members. Genes: Dph2 (G6Z75_0011168, A0A836J826)

Pathway: peptidyl-diphthamide biosynthesis (protein modification) in Acromyrmex insinuator.
